Target: Sqor
Organism: Mus musculus (translated from human by orthology)
Evidence: text mining, prediction, high-throughput screens or automatic expansion of pathway diagrams; not curated as such by hand
Identifier: Q9R112
Protein name: Sulfide:quinone oxidoreductase, mitochondrial

Text-mined or predicted regulation:
- Transcription factors without a cited paper, each regulates transcription of Sqor: Cebpa, Ctcf, E2f4, Ets1, Fos, Foxa1, Gata2, Gata3, Hnf4a, Runx1, Tfap2c [PAZAR, DoRothEA confidence D]; Grhl2, Klf6, Nr5a2, Pgr, Znf750 [ReMap, DoRothEA confidence D]; Stat1 [PAZAR, ReMap, DoRothEA confidence B]